Organism: Tardiphaga robiniae. Proteins placed by automatic annotation (unreviewed entries).

Sub-pathway: (S)-allantoin from urate
Step 1 of 3: factor independent urate hydroxylase (EC 1.7.3.3). Genes: A4A58_10875 (A0A163Y0L0)
  urate + O2 + H2O = 5-hydroxyisourate + H2O2 [RHEA:21368]
Step 3 of 3: 2-oxo-4-hydroxy-4-carboxy-5-ureidoimidazoline decarboxylase (EC 4.1.1.97); hydroxyisourate hydrolase (EC 3.5.2.17). Genes: A4A58_10860 (A0A163Y0I5)
  5-hydroxy-2-oxo-4-ureido-2,5-dihydro-1H-imidazole-5-carboxylate + H(+) = (S)-allantoin + CO2 [RHEA:26301]
  5-hydroxyisourate + H2O = 5-hydroxy-2-oxo-4-ureido-2,5-dihydro-1H-imidazole-5-carboxylate + H(+) [RHEA:23736]

Pathway: urate degradation (purine metabolism) in Tardiphaga robiniae.
